# Spliceosome - Panicum virgatum (switchgrass)
KEGG pathway pvir03040
Organism: Panicum virgatum (switchgrass) (Eukaryotes > Plants > Monocots > Grass family)
Derived from the reference map by orthology, which does not show that the pathway is active here.
Class: Genetic Information Processing > Transcription

[Genes]
120680229: DEAD-box ATP-dependent RNA helicase 42-like [K12811; EC 5.6.2.7]
120711473: DEAD-box ATP-dependent RNA helicase 42-like [K12811; EC 5.6.2.7]
120700428: DEAD-box ATP-dependent RNA helicase 15-like isoform X1 [K12812; EC 5.6.2.7]
120673295: DEAD-box ATP-dependent RNA helicase 15-like [K12812; EC 5.6.2.7]
120675611: DEAD-box ATP-dependent RNA helicase 15 [K12812; EC 5.6.2.7]
120675822: DEAD-box ATP-dependent RNA helicase 15-like [K12812; EC 5.6.2.7]
120664408: DEAD-box ATP-dependent RNA helicase 15-like isoform X1 [K12812; EC 5.6.2.7]
120709515: DEAD-box ATP-dependent RNA helicase 15-like isoform X1 [K12812; EC 5.6.2.7]
120712048: pre-mRNA-splicing factor ATP-dependent RNA helicase DEAH1 [K12813; EC 5.6.2.6]
120698830: pre-mRNA-splicing factor ATP-dependent RNA helicase DEAH1-like [K12813; EC 5.6.2.6]
120689076: pre-mRNA-splicing factor ATP-dependent RNA helicase DEAH7-like isoform X1 [K12815; EC 5.6.2.6]
120661452: pre-mRNA-splicing factor ATP-dependent RNA helicase DEAH7-like [K12815; EC 5.6.2.6]
120687630: pre-mRNA-processing factor 17-like [K12816]
120652126: pre-mRNA-processing factor 17-like [K12816]
120661741: pre-mRNA-splicing factor 18-like [K12817]
120692296: pre-mRNA-splicing factor 18-like [K12817]
120650080: pre-mRNA-splicing factor 18-like [K12817]
120695535: pre-mRNA-splicing factor 18-like [K12817]
120669930: probable pre-mRNA-splicing factor ATP-dependent RNA helicase DEAH5 [K12818; EC 5.6.2.6]
120699313: probable pre-mRNA-splicing factor ATP-dependent RNA helicase DEAH4 [K12818; EC 5.6.2.6]
120655621: probable pre-mRNA-splicing factor ATP-dependent RNA helicase DEAH5 [K12818; EC 5.6.2.6]
120671149: pre-mRNA-splicing factor ATP-dependent RNA helicase DEAH10-like isoform X1 [K12818; EC 5.6.2.6]
120702020: probable pre-mRNA-splicing factor ATP-dependent RNA helicase DEAH5 [K12818; EC 5.6.2.6]
120702889: pre-mRNA-splicing factor ATP-dependent RNA helicase DEAH10-like [K12818; EC 5.6.2.6]
120703479: probable pre-mRNA-splicing factor ATP-dependent RNA helicase DEAH5 [K12818; EC 5.6.2.6]
120676104: ATP-dependent RNA helicase DEAH12 [K12818; EC 5.6.2.6]
120706908: ATP-dependent RNA helicase DEAH12 [K12818; EC 5.6.2.6]
120667781: LOW QUALITY PROTEIN: probable pre-mRNA-splicing factor ATP-dependent RNA helicase DEAH4 [K12818; EC 5.6.2.6]
120699214: probable pre-mRNA-splicing factor ATP-dependent RNA helicase DEAH5 [K12818; EC 5.6.2.6]
120688983: pre-mRNA-splicing factor SLU7-like [K12819]
120704871: pre-mRNA-splicing factor SLU7-like isoform X1 [K12819]
120677601: pre-mRNA-splicing factor SLU7-like [K12819]
120711293: pre-mRNA-splicing factor SLU7 [K12819]
120689809: probable pre-mRNA-splicing factor ATP-dependent RNA helicase DEAH2 isoform X1 [K12820; EC 5.6.2.6]
120652580: probable pre-mRNA-splicing factor ATP-dependent RNA helicase DEAH2 isoform X1 [K12820; EC 5.6.2.6]
120659418: small nuclear ribonucleoprotein-associated proteins B and B'-like [K11086]
120662796: small nuclear ribonucleoprotein-associated proteins B and B'-like [K11086]
120641208: small nuclear ribonucleoprotein SmD1a-like [K11087]
120656246: small nuclear ribonucleoprotein SmD1a [K11087]
120706688: small nuclear ribonucleoprotein SmD1a-like isoform X1 [K11087]
120680834: small nuclear ribonucleoprotein SmD1a-like [K11087]
120642591: small nuclear ribonucleoprotein Sm D2 isoform X1 [K11096]
120672419: small nuclear ribonucleoprotein Sm D2-like [K11096]
120664012: small nuclear ribonucleoprotein Sm D2-like isoform X1 [K11096]
120695308: uncharacterized protein LOC120695308 [K11096]
120709354: small nuclear ribonucleoprotein Sm D2-like [K11096]
120682314: small nuclear ribonucleoprotein Sm D2-like isoform X1 [K11096]
120697209: small nuclear ribonucleoprotein Sm D2-like [K11096]
120646698: small nuclear ribonucleoprotein SmD3b-like [K11088]
120690479: small nuclear ribonucleoprotein SmD3b-like [K11088]
120648433: small nuclear ribonucleoprotein SmD3b-like [K11088]
120654352: small nuclear ribonucleoprotein SmD3b-like [K11088]
120708722: small nuclear ribonucleoprotein E-like [K11097]
120679517: small nuclear ribonucleoprotein E-like [K11097]
120711392: small nuclear ribonucleoprotein E-like [K11097]
120654526: small nuclear ribonucleoprotein E-like [K11097]
120671856: probable small nuclear ribonucleoprotein F [K11098]
120706527: probable small nuclear ribonucleoprotein F isoform X1 [K11098]
120678552: probable small nuclear ribonucleoprotein F [K11098]
120712126: probable small nuclear ribonucleoprotein F [K11098]
120658644: probable small nuclear ribonucleoprotein G [K11099]
120691793: probable small nuclear ribonucleoprotein G [K11099]
120694456: probable small nuclear ribonucleoprotein G [K11099]
120652087: probable small nuclear ribonucleoprotein G [K11099]
120691564: U1 small nuclear ribonucleoprotein 70 kDa-like [K11093]
120651446: U1 small nuclear ribonucleoprotein 70 kDa-like [K11093]
120697480: U1 small nuclear ribonucleoprotein A-like [K11091]
120667240: U1 small nuclear ribonucleoprotein A [K11091]
120655332: U1 small nuclear ribonucleoprotein C-1-like [K11095]
120697251: U1 small nuclear ribonucleoprotein C-1 [K11095]
120660397: pre-mRNA-processing protein 40A-like isoform X1 [K12821]
120676265: pre-mRNA-processing protein 40A-like isoform X1 [K12821]
120678609: RNA-binding protein 25-like isoform X1 [K12822]
120712343: RNA-binding protein 25-like isoform X1 [K12822]
120672640: DEAD-box ATP-dependent RNA helicase 30 isoform X1 [K12823; EC 5.6.2.7]
120673545: DEAD-box ATP-dependent RNA helicase 40-like isoform X1 [K12823; EC 5.6.2.7]
120673792: DEAD-box ATP-dependent RNA helicase 20-like [K12823; EC 5.6.2.7]
120705698: DEAD-box ATP-dependent RNA helicase 20 [K12823; EC 5.6.2.7]
120705846: DEAD-box ATP-dependent RNA helicase 14-like isoform X1 [K12823; EC 5.6.2.7]
120662010: DEAD-box ATP-dependent RNA helicase 40-like isoform X1 [K12823; EC 5.6.2.7]
120676909: DEAD-box ATP-dependent RNA helicase 14-like isoform X1 [K12823; EC 5.6.2.7]
120694681: DEAD-box ATP-dependent RNA helicase 40-like [K12823; EC 5.6.2.7]
120709012: DEAD-box ATP-dependent RNA helicase 30-like [K12823; EC 5.6.2.7]
120709530: DEAD-box ATP-dependent RNA helicase 40-like isoform X1 [K12823; EC 5.6.2.7]
120688863: uncharacterized protein LOC120688863 [K12824]
120690628: vegetative cell wall protein gp1-like isoform X1 [K12824]
120650714: pre-mRNA-processing protein 40C isoform X1 [K12824]
120673244: transcription initiation factor TFIID subunit 15b-like [K13098]
120705905: transcription initiation factor TFIID subunit 15b [K13098]
120687426: U2 small nuclear ribonucleoprotein A'-like [K11092]
120649079: U2 small nuclear ribonucleoprotein A'-like [K11092]
120691102: U2 small nuclear ribonucleoprotein B''-like [K11094]
120652676: U2 small nuclear ribonucleoprotein B'' [K11094]
120672054: probable splicing factor 3A subunit 1 [K12825]
120697572: probable splicing factor 3A subunit 1 [K12825]
120687985: splicing factor 3A subunit 2-like [K12826]
120652928: splicing factor 3A subunit 2-like [K12826]
120675272: splicing factor SF3a60 homolog [K12827]
120707628: splicing factor SF3a60 homolog [K12827]
120647440: splicing factor 3B subunit 1-like [K12828]
120711148: splicing factor 3B subunit 1-like [K12828]
120654636: splicing factor 3B subunit 1-like [K12828]
120657695: splicing factor 3B subunit 2-like [K12829]
120650596: splicing factor 3B subunit 2-like [K12829]
120659652: splicing factor 3B subunit 3-like isoform X1 [K12830]
120647451: spliceosome-associated protein 130 A-like [K12830]
120692199: spliceosome-associated protein 130 A-like isoform X1 [K12830]
120665463: splicing factor 3B subunit 3-like isoform X1 [K12830]
120688521: splicing factor 3B subunit 4-like [K12831]
120676030: RNA-binding protein 7-like isoform X1 [K12831]
120650875: splicing factor 3B subunit 4-like [K12831]
120665398: spliceosome-associated protein 49-like isoform X1 [K12831]
120661740: uncharacterized protein At4g14342 [K12832]
120679507: uncharacterized protein At4g14342 [K12832]
120695556: uncharacterized protein At4g14342-like [K12832]
120712498: uncharacterized protein At4g14342 [K12832]
120688033: splicing factor 3B subunit 6-like protein [K12833]
120649332: splicing factor 3B subunit 6-like protein [K12833]
120687727: PHD finger-like domain-containing protein 5A [K12834]
120642758: PHD finger-like domain-containing protein 5A [K12834]
120659475: PHD finger-like domain-containing protein 5A [K12834]
120646246: PHD finger-like domain-containing protein 5A [K12834]
120663553: PHD finger-like domain-containing protein 5A [K12834]
120683533: PHD finger-like domain-containing protein 5A [K12834]
120688638: DEAD-box ATP-dependent RNA helicase 24-like isoform X1 [K12835; EC 5.6.2.7]
120652606: DEAD-box ATP-dependent RNA helicase 24 [K12835; EC 5.6.2.7]
120673220: splicing factor U2af small subunit B-like isoform X1 [K12836]
120661089: splicing factor U2af small subunit A-like [K12836]
120678798: splicing factor U2af small subunit B-like isoform X1 [K12836]
120664639: splicing factor U2af small subunit B-like isoform X1 [K12836]
120710113: splicing factor U2af small subunit B-like [K12836]
120711152: splicing factor U2af small subunit B-like isoform X1 [K12836]
120683274: splicing factor U2af small subunit A-like [K12836]
120697839: splicing factor U2af small subunit B-like isoform X1 [K12836]
120684690: splicing factor U2af large subunit A-like [K12837]
120685610: splicing factor U2af large subunit B-like isoform X1 [K12837]
120645106: splicing factor U2af large subunit A-like isoform X1 [K12837]
120645255: splicing factor U2af large subunit B isoform X1 [K12837]
120645982: splicing factor U2af large subunit B-like [K12837]
120646414: splicing factor U2af large subunit B-like [K12837]
120646417: splicing factor U2af large subunit B-like [K12837]
120690766: splicing factor U2af large subunit B-like isoform X1 [K12837]
120647372: splicing factor U2af large subunit B-like isoform X1 [K12837]
120677726: survival of motor neuron-related-splicing factor 30-like isoform X1 [K12839]
120711147: survival of motor neuron-related-splicing factor 30-like isoform X1 [K12839]
120702678: DNA-damage-repair/toleration protein DRT111 [K12840]
120669599: DNA-damage-repair/toleration protein DRT111 [K12840]
120654844: protein RRC1-like isoform X1 [K12842]
120672689: protein RRC1-like isoform X1 [K12842]
120678890: sm-like protein LSM2 isoform X1 [K12621]
120711430: sm-like protein LSM2 isoform X1 [K12621]
120676186: sm-like protein LSM3B [K12622]
120708784: sm-like protein LSM3B [K12622]
120665354: sm-like protein LSM3A [K12622]
120698562: sm-like protein LSM3B [K12622]
120706388: probable U6 snRNA-associated Sm-like protein LSm4 [K12623]
120676549: probable U6 snRNA-associated Sm-like protein LSm4 isoform X1 [K12623]
120665631: sm-like protein LSM5 [K12624]
120698836: sm-like protein LSM5 [K12624]
120640746: U6 snRNA-associated Sm-like protein LSm6 [K12625]
120655832: U6 snRNA-associated Sm-like protein LSm6 [K12625]
120702475: U6 snRNA-associated Sm-like protein LSm6 [K12625]
120682934: U6 snRNA-associated Sm-like protein LSm6 [K12625]
120641912: sm-like protein LSM7 [K12626]
120682954: sm-like protein LSM7 [K12626]
120700417: sm-like protein LSM8 [K12627]
120664402: sm-like protein LSM8 [K12627]
120672841: protein RDM16-like isoform X1 [K12843]
120660184: protein RDM16-like isoform X1 [K12843]
120669685: protein RDM16-like isoform X1 [K12843]
120691161: U4/U6 small nuclear ribonucleoprotein PRP4-like protein [K12662]
120652332: U4/U6 small nuclear ribonucleoprotein PRP4-like protein [K12662]
120688032: peptidyl-prolyl cis-trans isomerase CYP22-like [K09567; EC 5.2.1.8]
120649331: peptidyl-prolyl cis-trans isomerase CYP22-like [K09567; EC 5.2.1.8]
120642735: U4/U6 small nuclear ribonucleoprotein Prp31 homolog [K12844]
120682982: U4/U6 small nuclear ribonucleoprotein Prp31 homolog [K12844]
120682984: U4/U6 small nuclear ribonucleoprotein Prp31 homolog [K12844]
120646696: NHP2-like protein 1 [K12845]
120690475: NHP2-like protein 1 [K12845]
120655663: U4/U6.U5 small nuclear ribonucleoprotein 27 kDa protein-like [K12846]
120700382: U4/U6.U5 small nuclear ribonucleoprotein 27 kDa protein [K12846]
120704277: U4/U6.U5 tri-snRNP-associated protein 2-like [K12847]
120668536: U4/U6.U5 tri-snRNP-associated protein 2-like [K12847]
120641805: SART-1 family protein DOT2-like [K11984]
120681491: SART-1 family protein DOT2-like isoform X1 [K11984]
120665158: zinc finger matrin-type protein 2-like [K12848]
120698359: zinc finger matrin-type protein 2-like [K12848]
120672138: pre-mRNA-splicing factor 38-like [K12849]
120660076: pre-mRNA-splicing factor 38-like [K12849]
120702574: pre-mRNA splicing factor SR-like 1 [K12850]
120664285: pre-mRNA splicing factor SR-like 1 [K12850]
120697584: pre-mRNA splicing factor SR-like 1 [K12850]
120668412: pre-mRNA splicing factor SR-like 1 isoform X1 [K12850]
120703882: 110 kDa U5 small nuclear ribonucleoprotein component CLO-like [K12852]
120669703: 110 kDa U5 small nuclear ribonucleoprotein component CLO-like [K12852]
120675858: DExH-box ATP-dependent RNA helicase DExH12-like [K12854; EC 5.6.2.6]
120654385: DExH-box ATP-dependent RNA helicase DExH12-like [K12854; EC 5.6.2.6]
120691847: protein STABILIZED1-like [K12855]
120650634: protein STABILIZED1-like [K12855]
120671174: pre-mRNA-processing-splicing factor 8A [K12856]
120702728: pre-mRNA-processing-splicing factor 8A-like [K12856]
120671420: U5 small nuclear ribonucleoprotein 40 kDa protein-like [K12857]
120704906: U5 small nuclear ribonucleoprotein 40 kDa protein-like isoform X1 [K12857]
120691178: DEAD-box ATP-dependent RNA helicase 21 [K12858; EC 5.6.2.7]
120654900: thioredoxin-like protein YLS8 [K12859]
120654910: thioredoxin-like protein YLS8 [K12859]
120654920: thioredoxin-like protein YLS8 [K12859]
120691548: thioredoxin-like protein YLS8 [K12859]
120650700: thioredoxin-like protein YLS8 [K12859]
120712338: thioredoxin-like protein YLS8 [K12859]
120690539: pre-mRNA-processing factor 19-like [K10599; EC 2.3.2.27]
120650834: pre-mRNA-processing factor 19 [K10599; EC 2.3.2.27]
120640606: cell division cycle 5-like protein [K12860]
120699515: cell division cycle 5-like protein [K12860]
120666207: cell division cycle 5-like protein [K12860]
120672972: pre-mRNA-splicing factor SPF27 homolog [K12861]
120706445: pre-mRNA-splicing factor SPF27 homolog [K12861]
120690378: protein pleiotropic regulatory locus 1-like [K12862]
120650703: protein pleiotropic regulatory locus 1-like [K12862]
120650704: protein pleiotropic regulatory locus 1 [K12862]
120702340: protein CWC15 homolog [K12863]
120644729: uncharacterized protein LOC120644729 isoform X1 [K12863]
120691336: protein CWC15 homolog [K12863]
120695182: protein CWC15 homolog [K12863]
120657722: beta-catenin-like protein 1 isoform X1 [K12864]
120647150: beta-catenin-like protein 1 [K12864]
120639773: heat shock cognate 70 kDa protein 2-like [K03283]
120699844: heat shock 70 kDa protein 4-like [K03283]
120687600: heat shock 70 kDa protein 4-like [K03283]
120673074: heat shock 70 kDa protein [K03283]
120689764: heat shock cognate 70 kDa protein 2-like [K03283]
120645200: heat shock cognate 70 kDa protein 2-like [K03283]
120690581: heat shock cognate 70 kDa protein-like [K03283]
120691359: heat shock cognate 70 kDa protein-like [K03283]
120649276: heat shock cognate 70 kDa protein 2 [K03283]
120663855: stromal 70 kDa heat shock-related protein [K03283]
120708611: heat shock 70 kDa protein-like [K03283]
120665245: heat shock 70 kDa protein 4-like [K03283]
120665558: stromal 70 kDa heat shock-related protein [K03283]
120697024: stromal 70 kDa heat shock-related protein [K03283]
120666519: heat shock 70 kDa protein 4-like [K03283]
120652816: heat shock cognate 70 kDa protein-like [K03283]
120652818: heat shock cognate 70 kDa protein-like [K03283]
120652825: heat shock cognate 70 kDa protein-like [K03283]
120652827: heat shock 70 kDa protein 18-like [K03283]
120652829: heat shock cognate 70 kDa protein-like [K03283]
120698448: heat shock 70 kDa protein 4 [K03283]
120698782: stromal 70 kDa heat shock-related protein [K03283]
120673185: E3 ubiquitin-protein ligase Smurf1-like [K12865]
120709045: E3 ubiquitin-protein ligase NEDD4-like [K12865]
120642473: SNW/SKI-interacting protein A-like [K06063]
120688379: SNW/SKI-interacting protein A-like [K06063]
120652343: SNW/SKI-interacting protein A [K06063]
120653820: SNW/SKI-interacting protein A-like [K06063]
120662006: pre-mRNA-splicing factor SYF1-like [K12867]
120694682: pre-mRNA-splicing factor SYF1-like [K12867]
120704454: pre-mRNA-splicing factor syf2-like [K12868]
120668774: pre-mRNA-splicing factor syf2-like [K12868]
120665455: crooked neck-like protein 1 [K12869]
120698674: crooked neck-like protein 1 isoform X1 [K12869]
120656343: pre-mRNA-splicing factor ISY1 homolog [K12870]
120707591: pre-mRNA-splicing factor ISY1 homolog [K12870]
120679599: peptidyl-prolyl cis-trans isomerase CYP18-2-like [K12733; EC 5.2.1.8]
120713096: peptidyl-prolyl cis-trans isomerase CYP18-2-like [K12733; EC 5.2.1.8]
120704590: coiled-coil domain-containing protein 12-like [K12871]
120668950: coiled-coil domain-containing protein 12-like [K12871]
120669857: zinc finger CCCH domain-containing protein 40-like [K12872]
120702754: zinc finger CCCH domain-containing protein 49 [K12872]
120675787: protein BUD31 homolog 1-like isoform X1 [K12873]
120708729: protein BUD31 homolog 1-like [K12873]
120665220: protein BUD31 homolog 2 [K12873]
120698420: protein BUD31 homolog 2-like [K12873]
120690457: RNA helicase aquarius-like isoform X1 [K12874]
120652181: RNA helicase aquarius-like [K12874]
120661896: uncharacterized protein LOC120661896 [K12875]
120693470: apoptotic chromatin condensation inducer in the nucleus-like [K12875]
120652191: formin-like protein 5 [K12875]
120656071: eukaryotic initiation factor 4A-III homolog B-like [K13025; EC 5.6.2.7]
120704703: eukaryotic initiation factor 4A-III homolog B [K13025; EC 5.6.2.7]
120647081: eukaryotic initiation factor 4A-III homolog B-like [K13025; EC 5.6.2.7]
120673366: RNA-binding protein Y14A-like [K12876]
120706989: RNA-binding protein Y14A-like [K12876]
120649352: RNA-binding protein Y14B-like [K12876]
120692755: RNA-binding protein Y14B-like [K12876]
120664209: RNA-binding protein Y14A-like [K12876]
120697392: RNA-binding protein Y14A-like [K12876]
120678863: protein mago nashi homolog 2-like [K12877]
120679221: protein mago nashi homolog 2-like [K12877]
120696103: protein mago nashi homolog 2-like [K12877]
120711128: protein mago nashi homolog 2 [K12877]
120711129: protein mago nashi homolog 2-like [K12877]
120711478: protein mago nashi homolog 2-like [K12877]
120647603: THO complex subunit 1-like [K12878]
120690911: THO complex subunit 1-like [K12878]
120674384: THO complex subunit 2-like [K12879]
120709051: THO complex subunit 2-like isoform X1 [K12879]
120660286: THO complex subunit 3-like [K12880]
120674869: THO complex subunit 3-like [K12880]
120670975: THO complex subunit 4B-like isoform X1 [K12881]
120702801: THO complex subunit 4B-like isoform X1 [K12881]
120658053: THO complex subunit 4A-like isoform X1 [K12881]
120689520: THO complex subunit 4A-like [K12881]
120704680: THO complex subunit 4D-like isoform X1 [K12881]
120678412: THO complex subunit 4D-like isoform X1 [K12881]
120666740: THO complex subunit 4B-like [K12881]
120712391: THO complex subunit 4D-like isoform X1 [K12881]
120652811: THO complex subunit 4A-like isoform X1 [K12881]
120669585: THO complex subunit 4D-like [K12881]
120687974: nuclear cap-binding protein subunit 1 [K12882]
120656417: nuclear cap-binding protein subunit 2 isoform X1 [K12883]
120708246: nuclear cap-binding protein subunit 2-like isoform X1 [K12883]
120655125: heterogeneous nuclear ribonucleoprotein A2 homolog 1-like isoform X1 [K12741]
120685373: RNA-binding protein P-like [K12741]
120699552: glycine-rich RNA-binding protein 2 [K12741]
120656344: RNA-binding protein P-like [K12741]
120670529: heterogeneous nuclear ribonucleoprotein 1-like [K12741]
120670838: glycine-rich RNA-binding protein 2 [K12741]
120641920: UBP1-associated protein 2B-like [K12741]
120671888: RNA-binding protein P-like [K12741]
120673027: UBP1-associated protein 2C-like [K12741]
120703701: heterogeneous nuclear ribonucleoprotein 1-like [K12741]
120658574: glycine-rich RNA-binding protein 3 [K12741]
120644878: RNA-binding protein P-like [K12741]
120659965: glycine-rich RNA-binding protein 2 [K12741]
120706452: RNA-binding protein P-like [K12741]
120677552: heterogeneous nuclear ribonucleoprotein 1-like [K12741]
120707399: UBP1-associated protein 2C-like [K12741]
120678870: heterogeneous nuclear ribonucleoprotein 1-like [K12741]
120694093: glycine-rich RNA-binding protein 5 [K12741]
120694287: heterogeneous nuclear ribonucleoprotein A0-like isoform X1 [K12741]
120666269: glycine-rich RNA-binding protein 2 [K12741]
120682525: UBP1-associated protein 2B-like [K12741]
120712180: heterogeneous nuclear ribonucleoprotein 1-like [K12741]
120712730: heterogeneous nuclear ribonucleoprotein A1 [K12741]
120689598: serine/arginine-rich-splicing factor SR34-like [K12890]
120706751: serine/arginine-rich splicing factor SR30-like isoform X1 [K12890]
120647695: serine/arginine-rich splicing factor SR30-like [K12890]
120676942: serine/arginine-rich splicing factor SR30-like isoform X1 [K12890]
120652401: serine/arginine-rich-splicing factor SR34-like isoform X1 [K12890]
120691674: serine/arginine-rich splicing factor SC35-like [K12891]
120661888: serine/arginine-rich splicing factor SC35-like isoform X1 [K12891]
120678791: serine/arginine-rich splicing factor SC35-like [K12891]
120694540: serine/arginine-rich splicing factor SC35-like isoform X1 [K12891]
120652175: serine/arginine-rich splicing factor SC35-like [K12891]
120712708: serine/arginine-rich splicing factor SC35-like [K12891]
120687889: serine/arginine-rich splicing factor RS31-like [K12893]
120706261: serine/arginine-rich splicing factor RS41-like isoform X1 [K12893]
120647570: serine/arginine-rich splicing factor RS31-like isoform X1 [K12893]
120682024: serine/arginine-rich splicing factor RS31-like isoform X1 [K12893]
120639646: serine/arginine-rich splicing factor RS31A-like isoform X1 [K12893]
120654494: serine/arginine-rich splicing factor RS41-like isoform X1 [K12893]
120656402: serine/arginine-rich splicing factor RSZ23-like [K12896]
120656426: serine/arginine-rich splicing factor RSZ23-like [K12896]
120671624: serine/arginine-rich splicing factor RSZ21A-like [K12896]
120702866: serine/arginine-rich splicing factor RSZ21A [K12896]
120657437: serine/arginine-rich splicing factor RSZ21A-like [K12896]
120704063: serine/arginine-rich splicing factor RS2Z33-like isoform X1 [K12896]
120644526: serine/arginine-rich splicing factor RSZ21A-like [K12896]
120705939: serine/arginine-rich splicing factor RS2Z33-like isoform X1 [K12896]
120676208: serine/arginine-rich splicing factor RS2Z33-like isoform X1 [K12896]
120708110: serine/arginine-rich splicing factor RSZ23 isoform X1 [K12896]
120664070: serine/arginine-rich splicing factor RS2Z32-like isoform X1 [K12896]
120664071: serine/arginine-rich splicing factor RS2Z33-like [K12896]
120664073: serine/arginine-rich splicing factor RS2Z33-like [K12896]
120697283: serine/arginine-rich splicing factor RS2Z33-like isoform X1 [K12896]
120697285: serine/arginine-rich splicing factor RS2Z33-like [K12896]
120697525: serine/arginine-rich splicing factor RS2Z33-like isoform X1 [K12896]
120667292: serine/arginine-rich splicing factor RS2Z33-like isoform X1 [K12896]
120704519: serine/arginine-rich splicing factor SR45a-like [K12897]
120677416: serine/arginine-rich splicing factor SR45a-like isoform X1 [K12897]
120712229: serine/arginine-rich splicing factor SR45a-like [K12897]
120668855: serine/arginine-rich splicing factor SR45a-like isoform X1 [K12897]
120685424: serine/arginine-rich SC35-like splicing factor SCL30 [K12900]
120699859: serine/arginine-rich SC35-like splicing factor SCL30 [K12900]
120645309: serine/arginine-rich SC35-like splicing factor SCL30 isoform X1 [K12900]
120691210: serine/arginine-rich SC35-like splicing factor SCL33 [K12900]
120691546: serine/arginine-rich SC35-like splicing factor SCL28 isoform X1 [K12900]
120661934: serine/arginine-rich SC35-like splicing factor SCL33 isoform X1 [K12900]
120694594: serine/arginine-rich SC35-like splicing factor SCL33 isoform X1 [K12900]
120652228: serine/arginine-rich SC35-like splicing factor SCL33 isoform X1 [K12900]
120652276: serine/arginine-rich SC35-like splicing factor SCL28 isoform X1 [K12900]
120666537: serine/arginine-rich SC35-like splicing factor SCL30 isoform X1 [K12900]
